Organism: Aspergillus heteromorphus CBS 117.55. Proteins placed by automatic annotation (unreviewed entries).

Other members. Genes: BO70DRAFT_383518 (A0A317UQL3), BO70DRAFT_433636 (A0A317UR17), BO70DRAFT_366356 (A0A317V2C5), BO70DRAFT_299311 (A0A317VAA0), BO70DRAFT_364797 (A0A317VF99), BO70DRAFT_354557 (A0A317VL22), BO70DRAFT_363494 (A0A317VT52), BO70DRAFT_388400 (A0A317VTV9), BO70DRAFT_379505 (A0A317WFD7), BO70DRAFT_312394 (A0A317WK69), BO70DRAFT_395097 (A0A317WLN5), BO70DRAFT_385856 (A0A317WMJ1), BO70DRAFT_287685 (A0A317WR64), BO70DRAFT_130762 (A0A317WU25), BO70DRAFT_368381 (A0A317WZ05), BO70DRAFT_357183 (A0A317X0F3), BO70DRAFT_359079 (A0A317X0Q0), BO70DRAFT_281509 (A0A317X2S7), BO70DRAFT_2284 (A0A317X391)

Pathway: glycosylphosphatidylinositol-anchor biosynthesis (glycolipid biosynthesis) in Aspergillus heteromorphus CBS 117.55.
